A KEGG organism pathway
Organism: Drosophila persimilis (Eukaryotes > Animals > Insects > Diptera)
Derived from the reference map by orthology, which does not show that the pathway is active here.

Reactions
* L-Cysteine => 3-Sulfino-L-alanine. L-Cysteine + Oxygen <=> 3-Sulfino-L-alanine (R00893, EC 1.13.11.20). Catalysed by cysteine dioxygenase: 6592903.
* L-Cysteate => Taurine. L-Cysteate <=> Taurine + CO2 (R01682, EC 4.1.1.15, 4.1.1.29). Catalysed by glutamate decarboxylase: Gad1 (6603300); sulfinoalanine decarboxylase / aspartate 1-decarboxylase: black (6598045), 6595983.
* Taurine => 5-L-Glutamyl-taurine. (5-L-Glutamyl)-peptide + Taurine <=> Peptide + 5-L-Glutamyl-taurine (R01687, EC 2.3.2.2). Catalysed by gamma-glutamyltranspeptidase / glutathione hydrolase / leukotriene-C4 hydrolase: 6601773, 6597690, 113566212, 6599418, 6600095.
* 3-Sulfino-L-alanine => Hypotaurine. 3-Sulfino-L-alanine <=> Hypotaurine + CO2 (R02466, EC 4.1.1.15, 4.1.1.29). Catalysed by glutamate decarboxylase: Gad1; sulfinoalanine decarboxylase / aspartate 1-decarboxylase: black, 6595983.
* Cysteamine => Hypotaurine. Cysteamine + Oxygen <=> Hypotaurine (R02467, EC 1.13.11.19). Catalysed by cysteamine dioxygenase: 6599605.

Compounds on the reference map, across all species
Pyruvate; Acetyl-CoA; L-Glutamate; 2-Oxoglutarate; Acetate; L-Alanine; Acetaldehyde; Sulfite; L-Cysteine; Acetyl phosphate; Taurine; L-Cysteate; Hypotaurine; Sulfoacetaldehyde; 3-Sulfino-L-alanine; Cysteamine; Taurocyamine; N-Phosphotaurocyamine; Taurocholate; 2-Hydroxyethanesulfonate; 5-L-Glutamyl-taurine; Aminoacetaldehyde; Sulfoacetate; Sulfoacetyl-CoA

The pathway described above: Taurine and hypotaurine metabolism - Drosophila persimilis
KEGG pathway dpe00430
Class: Metabolism > Metabolism of other amino acids

Related pathways
* Cysteine and methionine metabolism; Glutathione metabolism; Pyruvate metabolism; Sulfur metabolism
